Organism: Salibaculum griseiflavum. Proteins placed by automatic annotation (unreviewed entries).

Sub-pathway: dUMP from dCTP (dUTP route)
Step 2 of 2: dUTP diphosphatase (EC 3.6.1.23). Genes: dut (DFK10_05470, A0A2V1P577)
  dUTP + H2O = dUMP + diphosphate + H(+) [RHEA:10248]

Pathway: dUMP biosynthesis (pyrimidine metabolism) in Salibaculum griseiflavum.
